Organism: Alteriqipengyuania lutimaris. Proteins placed by automatic annotation (unreviewed entries).

Sub-pathway: S-methyl-5-thio-alpha-D-ribose 1-phosphate from S-methyl-5'-thioadenosine (phosphorylase route)
Step 1 of 1: S-methyl-5'-thioadenosine phosphorylase (EC 2.4.2.28). Genes: mtnP (DL238_07895, A0A395LLA6)
  S-methyl-5'-thioadenosine + phosphate = 5-(methylsulfanyl)-alpha-D-ribose 1-phosphate + adenine [RHEA:11852]

Pathway: L-methionine biosynthesis via salvage pathway (amino-acid biosynthesis) in Alteriqipengyuania lutimaris.
